# Purine metabolism - Shinella oryzae
KEGG pathway soj00230
Organism: Shinella oryzae (Prokaryotes > Bacteria > Alphaproteobacteria > Shinella)
Projected from a reference pathway through KEGG orthologs, so not all of it need apply to this organism.
Only part of this genome's gene assignments is listed here.
Class: Metabolism > Nucleotide metabolism

[De novo purine biosynthesis, PRPP + glutamine => IMP (module M00048, complete in this genome)]
Step 1: 5-Phospho-alpha-D-ribose 1-diphosphate + L-Glutamine => 5-Phosphoribosylamine. 5-Phosphoribosylamine + Diphosphate + L-Glutamate <=> L-Glutamine + 5-Phospho-alpha-D-ribose 1-diphosphate + H2O (R01072, EC 2.4.2.14). Catalysed by amidophosphoribosyltransferase: purF (K6301_04630).
Step 2: 5-Phosphoribosylamine => 5'-Phosphoribosylglycinamide. ATP + 5-Phosphoribosylamine + Glycine <=> ADP + Orthophosphate + 5'-Phosphoribosylglycinamide (R04144, EC 6.3.4.13). Catalysed by phosphoribosylamine---glycine ligase: purD (K6301_12340).
Step 3: 5'-Phosphoribosylglycinamide => 5'-Phosphoribosyl-N-formylglycinamide. 10-Formyltetrahydrofolate + 5'-Phosphoribosylglycinamide <=> Tetrahydrofolate + 5'-Phosphoribosyl-N-formylglycinamide (R04325, EC 2.1.2.2). Catalysed by phosphoribosylglycinamide formyltransferase 1: purN (K6301_03390).
Step 4: 5'-Phosphoribosyl-N-formylglycinamide => 2-(Formamido)-N1-(5'-phosphoribosyl)acetamidine. ATP + 5'-Phosphoribosyl-N-formylglycinamide + L-Glutamine + H2O <=> ADP + Orthophosphate + 2-(Formamido)-N1-(5'-phosphoribosyl)acetamidine + L-Glutamate (R04463, EC 6.3.5.3). Catalysed by phosphoribosylformylglycinamidine synthase subunit PurS: purS (K6301_07740); phosphoribosylformylglycinamidine synthase subunit PurQ / glutaminase: purQ (K6301_07750); phosphoribosylformylglycinamidine synthase subunit PurL: purL (K6301_07770).
Step 5: 2-(Formamido)-N1-(5'-phosphoribosyl)acetamidine => Aminoimidazole ribotide. ATP + 2-(Formamido)-N1-(5'-phosphoribosyl)acetamidine <=> ADP + Orthophosphate + Aminoimidazole ribotide (R04208, EC 6.3.3.1). Catalysed by phosphoribosylformylglycinamidine cyclo-ligase: purM (K6301_03395).
Step 6: Aminoimidazole ribotide => 5-Carboxyamino-1-(5-phospho-D-ribosyl)imidazole. Reaction R07404.
Step 7: 5-Carboxyamino-1-(5-phospho-D-ribosyl)imidazole <=> 1-(5-Phospho-D-ribosyl)-5-amino-4-imidazolecarboxylate (R07405, EC 5.4.99.18). Catalysed by 5-(carboxyamino)imidazole ribonucleotide mutase: purE (K6301_11725).
Step 8: 1-(5-Phospho-D-ribosyl)-5-amino-4-imidazolecarboxylate <=> 1-(5'-Phosphoribosyl)-5-amino-4-(N-succinocarboxamide)-imidazole. Reaction R04591.
Step 9: 1-(5'-Phosphoribosyl)-5-amino-4-(N-succinocarboxamide)-imidazole <=> 1-(5'-Phosphoribosyl)-5-amino-4-imidazolecarboxamide. 1-(5'-Phosphoribosyl)-5-amino-4-(N-succinocarboxamide)-imidazole <=> Fumarate + 1-(5'-Phosphoribosyl)-5-amino-4-imidazolecarboxamide (R04559, EC 4.3.2.2). Catalysed by adenylosuccinate lyase: purB (K6301_07720).
Step 10: 1-(5'-Phosphoribosyl)-5-amino-4-imidazolecarboxamide => 1-(5'-Phosphoribosyl)-5-formamido-4-imidazolecarboxamide. 10-Formyltetrahydrofolate + 1-(5'-Phosphoribosyl)-5-amino-4-imidazolecarboxamide <=> Tetrahydrofolate + 1-(5'-Phosphoribosyl)-5-formamido-4-imidazolecarboxamide (R04560, EC 2.1.2.3). Catalysed by phosphoribosylaminoimidazolecarboxamide formyltransferase / IMP cyclohydrolase: purH (K6301_14805).
Step 11: 1-(5'-Phosphoribosyl)-5-formamido-4-imidazolecarboxamide <=> IMP. IMP + H2O <=> 1-(5'-Phosphoribosyl)-5-formamido-4-imidazolecarboxamide (R01127, EC 3.5.4.10). Catalysed by phosphoribosylaminoimidazolecarboxamide formyltransferase / IMP cyclohydrolase: purH.

[Adenine ribonucleotide degradation, AMP => Urate (module M00958, complete in this genome)]
Step 1: AMP => IMP. Reaction R00181.
Step 2: IMP => Inosine. IMP + H2O <=> Inosine + Orthophosphate (R01126, EC 3.1.3.5). Catalysed by 5'/3'-nucleotidase: surE (K6301_06280).
Step 3: From the substrate of step 1: AMP => Adenosine. AMP + H2O <=> Adenosine + Orthophosphate (R00183, EC 3.1.3.5). Catalysed by 5'/3'-nucleotidase: surE.
Step 4: Adenosine => Inosine. Adenosine + H2O <=> Inosine + Ammonia (R01560, EC 3.5.4.4). Catalysed by adenosine deaminase: K6301_15590; purine-nucleoside/S-methyl-5'-thioadenosine phosphorylase / adenosine deaminase: pgeF (K6301_10120).
Step 5: Inosine <=> Hypoxanthine. Inosine + Orthophosphate <=> Hypoxanthine + alpha-D-Ribose 1-phosphate (R01863, EC 2.4.2.1). Catalysed by purine-nucleoside phosphorylase: K6301_15610; purine-nucleoside/S-methyl-5'-thioadenosine phosphorylase / adenosine deaminase: pgeF.
Step 6: Hypoxanthine => Xanthine. Hypoxanthine + NAD+ + H2O <=> Xanthine + NADH + H+ (R01768, EC 1.17.1.4). Catalysed by xanthine dehydrogenase YagR molybdenum-binding subunit: K6301_23290; xanthine dehydrogenase small subunit: xdhA (K6301_15385); xanthine dehydrogenase large subunit: xdhB (K6301_15390); xanthine dehydrogenase YagT iron-sulfur-binding subunit: paoA (K6301_19665), K6301_23275, K6301_23300.
Step 7: Xanthine => Urate. Xanthine + NAD+ + H2O <=> Urate + NADH + H+ (R02103, EC 1.17.1.4). Catalysed by xanthine dehydrogenase YagR molybdenum-binding subunit: K6301_23290; xanthine dehydrogenase small subunit: xdhA; xanthine dehydrogenase large subunit: xdhB; xanthine dehydrogenase YagT iron-sulfur-binding subunit: paoA, K6301_23275, K6301_23300.

[Adenine ribonucleotide biosynthesis, IMP => ADP,ATP (module M00049, complete in this genome)]
Step 1: IMP => N6-(1,2-Dicarboxyethyl)-AMP. GTP + IMP + L-Aspartate <=> GDP + Orthophosphate + N6-(1,2-Dicarboxyethyl)-AMP (R01135, EC 6.3.4.4). Catalysed by adenylosuccinate synthase: K6301_11450.
Step 2: N6-(1,2-Dicarboxyethyl)-AMP => AMP. N6-(1,2-Dicarboxyethyl)-AMP <=> Fumarate + AMP (R01083, EC 4.3.2.2). Catalysed by adenylosuccinate lyase: purB.
Step 3: AMP <=> ADP. ATP + AMP <=> 2 ADP (R00127, EC 2.7.4.3). Catalysed by adenylate kinase: K6301_06040.
Step 4: ADP <=> ATP. ATP + NDP <=> ADP + Nucleoside triphosphate (R00331, EC 2.7.4.6). Catalysed by nucleoside-diphosphate kinase: ndk (K6301_04840).

[Guanine ribonucleotide degradation, GMP => Urate (module M00959, complete in this genome)]
Step 1: GMP => Guanosine. GMP + H2O <=> Guanosine + Orthophosphate (R01227, EC 3.1.3.5). Catalysed by 5'/3'-nucleotidase: surE.
Step 2: Guanosine <=> Guanine. Guanosine + Orthophosphate <=> Guanine + alpha-D-Ribose 1-phosphate (R02147, EC 2.4.2.1). Catalysed by purine-nucleoside phosphorylase: K6301_15610; purine-nucleoside/S-methyl-5'-thioadenosine phosphorylase / adenosine deaminase: pgeF.
Step 3: Guanine => Xanthine. Guanine + H2O <=> Xanthine + Ammonia (R01676, EC 3.5.4.3). Catalysed by guanine deaminase: guaD (K6301_10645), guaD (K6301_15420).
Step 4: Xanthine => Urate. Reaction R02103 (K6301_23290, xdhA, xdhB, paoA, K6301_23275, K6301_23300), as in step 7 of module M00958.

[Deoxyribonucleotide biosynthesis, ADP/GDP/CDP/UDP => dATP/dGTP/dCTP/dUTP (module M00053, partly present)]
Step 1: ADP => dADP. dADP + Thioredoxin disulfide + H2O <=> Thioredoxin + ADP (R02017, EC 1.17.4.1). Catalysed by ribonucleoside-diphosphate reductase beta chain: nrdF (K6301_03175).
Step 2: dADP <=> dATP. ATP + dADP <=> ADP + dATP (R01137, EC 2.7.4.6). Catalysed by nucleoside-diphosphate kinase: ndk.
Step 3: New starting compound: GDP => dGDP. dGDP + Thioredoxin disulfide + H2O <=> GDP + Thioredoxin (R02019, EC 1.17.4.1). Catalysed by ribonucleoside-diphosphate reductase beta chain: nrdF.
Step 4: dGDP <=> dGTP. ATP + dGDP <=> ADP + dGTP (R01857, EC 2.7.4.6). Catalysed by nucleoside-diphosphate kinase: ndk.
Step 5: New starting compound: CDP => dCDP. dCDP + Thioredoxin disulfide + H2O <=> Thioredoxin + CDP (R02024, EC 1.17.4.1). Catalysed by ribonucleoside-diphosphate reductase beta chain: nrdF.
Step 6: dCDP => dCTP. ATP + dCDP <=> ADP + dCTP (R02326, EC 2.7.4.6). Catalysed by nucleoside-diphosphate kinase: ndk.
Step 7: New starting compound: UDP => dUDP. dUDP + Thioredoxin disulfide + H2O <=> Thioredoxin + UDP (R02018, EC 1.17.4.1). Catalysed by ribonucleoside-diphosphate reductase beta chain: nrdF.
Step 8: dUDP => dUTP. ATP + dUDP <=> ADP + dUTP (R02331, EC 2.7.4.6). Catalysed by nucleoside-diphosphate kinase: ndk.

[Guanine ribonucleotide biosynthesis, IMP => GDP,GTP (module M00050, partly present)]
Step 1: IMP => Xanthosine 5'-phosphate. IMP + NAD+ + H2O <=> Xanthosine 5'-phosphate + NADH + H+ (R01130, EC 1.1.1.205). Catalysed by IMP dehydrogenase: guaB (K6301_02195).
Step 2: Xanthosine 5'-phosphate => GMP. Reaction R01230 or R01231.
Step 3: GMP <=> GDP. ATP + GMP <=> ADP + GDP (R00332, EC 2.7.4.8). Catalysed by guanylate kinase: gmk (K6301_04725).
Step 4: GDP <=> GTP. ATP + GDP <=> ADP + GTP (R00330, EC 2.7.4.6). Catalysed by nucleoside-diphosphate kinase: ndk.

[Further reactions]
  5-Hydroxyisourate => 5-Hydroxy-2-oxo-4-ureido-2,5-dihydro-1H-imidazole-5-carboxylate. 5-Hydroxyisourate + H2O <=> 5-Hydroxy-2-oxo-4-ureido-2,5-dihydro-1H-imidazole-5-carboxylate (R06601, EC 3.5.2.17). Catalysed by 5-hydroxyisourate hydrolase: uraH (K6301_10650), uraH (K6301_15380).
  (S)-Allantoin <=> Allantoate. (S)-Allantoin + H2O <=> Allantoate (R02425, EC 3.5.2.5). Catalysed by allantoinase: K6301_09550; allantoinase: puuE (K6301_10665), puuE (K6301_15375).
  1-(5'-Phosphoribosyl)-5-amino-4-imidazolecarboxamide <=> 5-Amino-4-imidazolecarboxyamide. 1-(5'-Phosphoribosyl)-5-amino-4-imidazolecarboxamide + Diphosphate <=> 5-Amino-4-imidazolecarboxyamide + 5-Phospho-alpha-D-ribose 1-diphosphate (R04378, EC 2.4.2.7). Catalysed by adenine phosphoribosyltransferase: K6301_10215.
  Adenine => Hypoxanthine. Adenine + H2O <=> Hypoxanthine + Ammonia (R01244, EC 3.5.4.2). Catalysed by adenine deaminase: ade (K6301_10515).
  Hypoxanthine => IMP. IMP + Diphosphate <=> Hypoxanthine + 5-Phospho-alpha-D-ribose 1-diphosphate (R01132, EC 2.4.2.8). Catalysed by hypoxanthine phosphoribosyltransferase: hpt (K6301_13300).
  Adenine <=> Deoxyadenosine. Deoxyadenosine + Orthophosphate <=> Adenine + 2-Deoxy-D-ribose 1-phosphate (R02557, EC 2.4.2.1). Catalysed by purine-nucleoside phosphorylase: K6301_15610.
  dAMP <=> dADP. ATP + dAMP <=> ADP + dADP (R01547, EC 2.7.4.3). Catalysed by adenylate kinase: K6301_06040.
  dAMP <=> Deoxyadenosine. dAMP + H2O <=> Deoxyadenosine + Orthophosphate (R02088, EC 3.1.3.5, 3.1.3.89). Catalysed by 5'/3'-nucleotidase: surE; 5'-nucleotidase: K6301_04510.
  Deoxyadenosine => Deoxyinosine. Deoxyadenosine + H2O <=> Deoxyinosine + Ammonia (R02556, EC 3.5.4.4). Catalysed by adenosine deaminase: K6301_15590.
  Deoxyinosine <=> Hypoxanthine. Deoxyinosine + Orthophosphate <=> Hypoxanthine + 2-Deoxy-D-ribose 1-phosphate (R02748, EC 2.4.2.1). Catalysed by purine-nucleoside phosphorylase: K6301_15610.
  AMP <=> Adenine. AMP + Diphosphate <=> Adenine + 5-Phospho-alpha-D-ribose 1-diphosphate (R00190, EC 2.4.2.7). Catalysed by adenine phosphoribosyltransferase: K6301_10215.
  Adenosine <=> Adenine. Adenosine + Orthophosphate <=> Adenine + alpha-D-Ribose 1-phosphate (R01561, EC 2.4.2.1). Catalysed by purine-nucleoside phosphorylase: K6301_15610; purine-nucleoside/S-methyl-5'-thioadenosine phosphorylase / adenosine deaminase: pgeF.
  Xanthine => Xanthosine 5'-phosphate. Xanthosine 5'-phosphate + Diphosphate <=> Xanthine + 5-Phospho-alpha-D-ribose 1-diphosphate (R02142, EC 2.4.2.22, 2.4.2.8). Catalysed by hypoxanthine phosphoribosyltransferase: hpt; xanthine phosphoribosyltransferase: gpt (K6301_06995).
  Xanthosine 5'-phosphate => Xanthosine. Xanthosine 5'-phosphate + H2O <=> Xanthosine + Orthophosphate (R02719, EC 3.1.3.5). Catalysed by 5'/3'-nucleotidase: surE.
  Xanthosine <=> Xanthine. Xanthosine + Orthophosphate <=> Xanthine + alpha-D-Ribose 1-phosphate (R02297, EC 2.4.2.1). Catalysed by purine-nucleoside phosphorylase: K6301_15610.
  (S)-Ureidoglycine => (S)-Ureidoglycolate. (S)-Ureidoglycine + H2O <=> (S)-Ureidoglycolate + Ammonia (R05554, EC 3.5.3.26). Catalysed by (S)-ureidoglycine aminohydrolase: K6301_12610.
  (S)-Ureidoglycolate <=> Urea + Glyoxylate. (S)-Ureidoglycolate <=> Glyoxylate + Urea (R00776, EC 4.3.2.3). Catalysed by ureidoglycolate lyase: K6301_10655.
  Urea => HCO3- + Ammonia. Urea + 2 H2O <=> HCO3- + 2 Ammonia (R13420, EC 3.5.1.5). Catalysed by urease subunit alpha: ureC (K6301_11135), ureC (K6301_16580).
  ATP => AMP. ATP + H2O <=> AMP + Diphosphate (R00087, EC 3.6.1.9). Catalysed by nucleoside triphosphate diphosphatase: mazG (K6301_07220).
  ATP => 3',5'-Cyclic AMP. ATP <=> 3',5'-Cyclic AMP + Diphosphate (R00089, EC 4.6.1.1). Catalysed by adenylate cyclase: K6301_00640.
  Guanine => GMP. GMP + Diphosphate <=> Guanine + 5-Phospho-alpha-D-ribose 1-diphosphate (R01229, EC 2.4.2.22, 2.4.2.8). Catalysed by hypoxanthine phosphoribosyltransferase: hpt; xanthine phosphoribosyltransferase: gpt.
  dGTP => dGMP. dGTP + H2O <=> dGMP + Diphosphate (R01855, EC 3.6.1.-). Catalysed by XTP/dITP diphosphohydrolase: rdgB (K6301_00015).
  dGMP <=> Deoxyguanosine. dGMP + H2O <=> Deoxyguanosine + Orthophosphate (R01968, EC 3.1.3.5, 3.1.3.89). Catalysed by 5'/3'-nucleotidase: surE; 5'-nucleotidase: K6301_04510.
  dGMP <=> dGDP. ATP + dGMP <=> ADP + dGDP (R02090, EC 2.7.4.8). Catalysed by guanylate kinase: gmk.
  N6-Succino-2-amino-2'-deoxyadenylate => dZMP. N6-Succino-2-amino-2'-deoxyadenylate <=> dZMP + Fumarate (R12851, EC 4.3.2.2). Catalysed by adenylosuccinate lyase: purB.
  dZMP => dZDP. dZMP + ATP <=> dZDP + ADP (R12852, EC 2.7.4.8). Catalysed by guanylate kinase: gmk.
  dZDP => dZTP. dZDP + ATP <=> dZTP + ADP (R12853, EC 2.7.4.6). Catalysed by nucleoside-diphosphate kinase: ndk.
  Deoxyguanosine <=> Guanine. Deoxyguanosine + Orthophosphate <=> Guanine + 2-Deoxy-D-ribose 1-phosphate (R01969, EC 2.4.2.1). Catalysed by purine-nucleoside phosphorylase: K6301_15610.
  GTP => GMP. GTP + H2O <=> GMP + Diphosphate (R00426, EC 3.6.1.9). Catalysed by nucleoside triphosphate diphosphatase: mazG.
  GTP => 3',5'-Cyclic GMP. GTP <=> 3',5'-Cyclic GMP + Diphosphate (R00434, EC 4.6.1.1). Catalysed by adenylate cyclase: K6301_00640.
  IDP <=> ITP. ATP + IDP <=> ADP + ITP (R00722, EC 2.7.4.6). Catalysed by nucleoside-diphosphate kinase: ndk.
  ITP => IMP. ITP + H2O <=> IMP + Diphosphate (R00720, EC 3.6.1.66). Catalysed by XTP/dITP diphosphohydrolase: rdgB; nucleoside triphosphate diphosphatase: mazG.
  alpha-D-Ribose 1-phosphate <=> D-Ribose 5-phosphate (R01057, EC 5.4.2.2). Catalysed by phosphoglucomutase: K6301_11980.
  XTP => Xanthosine 5'-phosphate. XTP + H2O <=> Xanthosine 5'-phosphate + Diphosphate (R02720, EC 3.6.1.66). Catalysed by XTP/dITP diphosphohydrolase: rdgB.
  dIDP <=> dITP. ATP + dIDP <=> ADP + dITP (R03530, EC 2.7.4.6). Catalysed by nucleoside-diphosphate kinase: ndk.
  dITP => 2'-Deoxyinosine 5'-phosphate. dITP + H2O <=> 2'-Deoxyinosine 5'-phosphate + Diphosphate (R03531, EC 3.6.1.66). Catalysed by XTP/dITP diphosphohydrolase: rdgB.
  3'-AMP => Adenosine. 3'-AMP + H2O <=> Adenosine + Orthophosphate (R01562, EC 3.1.3.6). Catalysed by 5'/3'-nucleotidase: surE.
  Guanosine 3'-phosphate => Guanosine. Guanosine 3'-phosphate + H2O <=> Guanosine + Orthophosphate (R02148, EC 3.1.3.6). Catalysed by 5'/3'-nucleotidase: surE.
  Sulfate => Adenylyl sulfate. ATP + Sulfate <=> Diphosphate + Adenylyl sulfate (R00529, EC 2.7.7.4). Catalysed by sulfate adenylyltransferase subunit 1: cysN (K6301_03225); sulfate adenylyltransferase subunit 2: cysD (K6301_03230).

[Modules complete in this genome]
  De novo purine biosynthesis, PRPP + glutamine => IMP (M00048)
  Adenine ribonucleotide biosynthesis, IMP => ADP,ATP (M00049)
  Guanine ribonucleotide degradation, GMP => Urate (M00959)
  Adenine ribonucleotide degradation, AMP => Urate (M00958)
